Pathway: Exopolysaccharide biosynthesis - Saprospira grandis
KEGG pathway sgn00543
Organism: Saprospira grandis (Prokaryotes > Bacteria > Bacteroidota > Saprospira)
Genes are placed on KEGG's reference pathway by orthology. The organism may not use every step.
Class: Metabolism > Glycan biosynthesis and metabolism

Extracellular polysaccharides or exopolysaccharides (EPS) are diverse macromolecules synthesized by microorganisms and secreted into the surrounding environment. Major parts of biofilms for bacterial communities are formed by exopolysaccharides, such as colonic acid, alginate, Psl polysaccharide, poly-N-acetyl-glucosamine and vibrio polysaccharide. Other examples of EPSs include amylovoran and stewartan in plant-pathogenic bacteria, as well as industrially used xanthan.

Genes
SGRA_2434: glycosyl transferase family 4 [K02851; EC 2.7.8.33, 2.7.8.35]
SGRA_0319: membrane bound O-acyl transferase MBOAT family protein [K19294]
SGRA_0396: membrane bound o-acyl transferase mboat family protein [K19294]
SGRA_3593: alginate O-acetylation protein [K19294]
SGRA_2489: glycosyl transferase family 2 [K11936; EC 2.4.1.-]
